1-deoxy-D-xylulose 5-phosphate biosynthesis in Algoriphagus faecimaris

Class: Metabolic intermediate biosynthesis. Proteins placed by automatic annotation (unreviewed entries).

Sub-pathway: 1-deoxy-D-xylulose 5-phosphate from D-glyceraldehyde 3-phosphate and pyruvate
Step 1 of 1: 1-deoxy-D-xylulose-5-phosphate synthase (EC 2.2.1.7). Genes: dxs (SAMN04488104_10688, A0A1G6XUF4)
  D-glyceraldehyde 3-phosphate + pyruvate + H(+) = 1-deoxy-D-xylulose 5-phosphate + CO2 [RHEA:12605]
